L-arabinose degradation via L-ribulose in Bifidobacterium choloepi

Class: Carbohydrate degradation. Proteins placed by automatic annotation (unreviewed entries).

Sub-pathway: D-xylulose 5-phosphate from L-arabinose (bacterial route)
Step 1 of 3: L-arabinose isomerase (EC 5.3.1.4). Genes: araA (F6S87_05185, A0A6I5N1H5)
  beta-L-arabinopyranose = L-ribulose [RHEA:14821]
